Organism: Davidia involucrata
Source: MapMan bin assignment (PLAZA 5.0)

Genes assigned to this bin (29):
Dinv01450, Dinv04112, Dinv06770, Dinv09242, Dinv09339, Dinv10758, Dinv11093, Dinv15989, Dinv16317, Dinv17538, Dinv17873, Dinv18714, Dinv22085, Dinv22983, Dinv26032, Dinv30283, Dinv30669, Dinv30670, Dinv32376, Dinv34329, Dinv34330, Dinv35537, Dinv35841, Dinv39212, Dinv40887,
Dinv43426, Dinv43633, Dinv43711, Dinv44170

MapMan bin: Protein modification > protein folding > protein folding catalyst (FKBP)
Identifier: 18.13.2
Parent bin: Protein modification > protein folding
